Polypeptide chain elongation in Roseiarcus fermentans

Class: Protein biosynthesis. Proteins placed by automatic annotation (unreviewed entries).

Other members. Genes: efp (DFR50_10585, A0A366FP28)
